EMBL GEMs Nocardioides lianchengensis CGMCC 4 6858: Nitrogen metabolism
Organism: Nocardioides lianchengensis CGMCC 4 6858
8 reactions and 7 genes.
The model file names no subsystems; reactions are grouped by the subsystem or pathway that their identifiers have in BiGG, VMH, KEGG or MetaCyc, so a group may be only a fragment of its pathway.

1. Agmatine deaminase (AGMDA), EC 3.5.3.12
   Agmatine + H2O -> H+ + Ammonium + N-Carbamoylputrescine  (cytosol)

2. N-carbamoylputrescine amidohydrolase (CBPAH)
   2 H+ + 2 H2O + N-Carbamoylputrescine -> Bicarbonate + Ammonium + Putrescine  (cytosol)
   Genes: WP_090855162.1

3. Allantoinase (ALLTN), EC 3.5.2.5
   Allantoin + H2O -> Allantoate + H+  (cytosol)
   Genes: WP_090857983.1 or WP_090860520.1

4. Carbamate kinase (CBMKr), EC 2.7.2.2
   ATP + CO2 + Ammonium <-> ADP + Carbamoyl phosphate + 2 H+  (cytosol)
   Genes: WP_090850745.1

5. GLYCL 2 (GLYCL_2), EC 2.1.2.10
   CO2 + 5,10-Methylenetetrahydrofolate + NADH + Ammonium -> Glycine + NAD+ + 5,6,7,8-Tetrahydrofolate  (cytosol)
   Genes: WP_090859987.1

6. Nitric oxide dioxygenase (NODOy), EC 1.14.12.17
   NADPH + 2 Nitric oxide + 2 O2 -> H+ + NADP+ + 2 Nitrate  (cytosol)
   Genes: WP_090859943.1

7. Nitrite Reductase (Menaquinole-8, periplasm) (NTRIR4pp)
   3 Menaquinol 8 [cytosol] + 2 H+ [periplasm] + Nitrite [periplasm] -> 3 Menaquinone 8 [cytosol] + 2 H2O [periplasm] + Ammonium [periplasm]

8. Ureidoglycolate hydrolase (UGLYCH), EC 3.5.3.19
   2 H+ + H2O + (-)-Ureidoglycolate -> CO2 + Glyoxylate + 2 Ammonium  (cytosol)
   Genes: WP_090858422.1

Genes: WP_090857983.1, WP_090860520.1, WP_090850745.1, WP_090855162.1, WP_090859987.1, WP_090859943.1, WP_090858422.1